A KEGG organism pathway
Organism: Deferribacter desulfuricans (Prokaryotes > Bacteria > Deferribacterota > Deferribacter)
Derived from the reference map by orthology, which does not show that the pathway is active here.

Genes:
* DEFDS_0229: transcription-repair coupling factor [K03723; EC 5.6.2.4]
* uvrA (DEFDS_0014): excinuclease ABC, A subunit [K03701]
* uvrB (DEFDS_0663): excinuclease ABC, B subunit [K03702]
* uvrC (DEFDS_1848): excinuclease ABC, C subunit [K03703]
* DEFDS_1949: ATP-dependent DNA helicase PcrA [K03657; EC 5.6.2.4]
* ligA (DEFDS_0530): NAD-dependent DNA ligase [K01972; EC 6.5.1.2]

This pathway is Nucleotide excision repair - Deferribacter desulfuricans.
KEGG pathway ddf03420
Class: Genetic Information Processing > Replication and repair

Nucleotide excision repair (NER) is a mechanism to recognize and repair bulky DNA damage caused by compounds, environmental carcinogens, and exposure to UV-light. In humans hereditary defects in the NER pathway are linked to at least three diseases: xeroderma pigmentosum (XP), Cockayne syndrome (CS), and trichothiodystrophy (TTD). The repair of damaged DNA involves at least 30 polypeptides within two different sub-pathways of NER known as transcription-coupled repair (TCR-NER) and global genome repair (GGR-NER). TCR refers to the expedited repair of lesions located in the actively transcribed strand of genes by RNA polymerase II (RNAP II). In GGR-NER the first step of damage recognition involves XPC-hHR23B complex together with XPE complex (in prokaryotes, uvrAB complex). The following steps of GGR-NER and TCR-NER are similar.
